Organism: Cognatundibacterium oligocarboniphilum. Proteins placed by automatic annotation (unreviewed entries).

Sub-pathway: L-kynurenine from L-tryptophan
Step 1 of 2: tryptophan 2,3-dioxygenase (EC 1.13.11.11). Genes: kynA (HV832_04985, A0A850QC82)
  L-tryptophan + O2 = N-formyl-L-kynurenine [RHEA:24536]
Step 2 of 2: arylformamidase (EC 3.5.1.9). Genes: kynB (HV832_04975, A0A850QD57)
  N-formyl-L-kynurenine + H2O = L-kynurenine + formate + H(+) [RHEA:13009]

Pathway: L-tryptophan degradation via kynurenine pathway (amino-acid degradation) in Cognatundibacterium oligocarboniphilum.
